A KEGG organism pathway
Organism: Epargyreus clarus (Eukaryotes > Animals > Insects > Lepidoptera)
Derived from the reference map by orthology, which does not show that the pathway is active here.
Only part of this genome's gene assignments is listed here.

[Genes]
MRP (140749699): ATP-binding cassette, subfamily C (CFTR/MRP), member 1 [K05665; EC 7.6.2.3]
140757802: scavenger receptor class B member 1-like [K13885]
140747229: solute carrier family 19 (thiamine transporter), member 2/3 [K14610]
140744066: solute carrier family 23 (nucleobase transporter), member 1 [K14611]
140752483: probable peptidoglycan muropeptide transporter SLC46 [K14613]
140752489: probable peptidoglycan muropeptide transporter SLC46 [K14613]
140750235: phospholipase B1, membrane-associated [K14621; EC 3.1.1.4, 3.1.1.5]
Amnionless (140751030): protein amnionless [K18259]

This pathway is Vitamin digestion and absorption - Epargyreus clarus.
KEGG pathway eclr04977
Class: Organismal Systems > Digestive system
